A KEGG organism pathway
Organism: Aurantimicrobium photophilum (Prokaryotes > Bacteria > Actinomycetota > Aurantimicrobium)
Projected from a reference pathway through KEGG orthologs, so not all of it need apply to this organism.

## Reaction sequence 1 (genes listed for only part of it)
Step 1: D-Glucose 1-phosphate => UDP-glucose. UTP + D-Glucose 1-phosphate <=> Diphosphate + UDP-glucose (R00289, EC 2.7.7.9). Catalysed by UTP--glucose-1-phosphate uridylyltransferase: AURMO_01614.
Step 2: UDP-glucose => Amylose. Reaction R00292. No gene is listed for this step.
Step 3: From the substrate of step 1: D-Glucose 1-phosphate => ADP-glucose. ATP + D-Glucose 1-phosphate <=> Diphosphate + ADP-glucose (R00948, EC 2.7.7.27). Catalysed by glucose-1-phosphate adenylyltransferase: AURMO_00891.
Step 4: ADP-glucose => Amylose. Reaction R02421. No gene is listed for this step.
Step 5: Amylose <=> Starch (R02110, EC 2.4.1.18). Catalysed by 1,4-alpha-glucan branching enzyme: AURMO_01095.

## Further reactions
* Starch => D-Glucose 1-phosphate. Starch + Orthophosphate <=> Amylose + D-Glucose 1-phosphate (R02111, EC 2.4.1.1). Catalysed by glycogen debranching enzyme: AURMO_01093.
* D-Glucose 1-phosphate <=> D-Glucose 6-phosphate (R08639, EC 5.4.2.2). Catalysed by phosphoglucomutase: AURMO_00084.
* D-Glucose => D-Glucose 6-phosphate. ATP + D-Glucose <=> ADP + D-Glucose 6-phosphate (R00299, EC 2.7.1.2). Catalysed by glucokinase: AURMO_00951.
* D-Glucose 6-phosphate <=> D-Fructose 6-phosphate (R00771, EC 5.3.1.9). Catalysed by glucose-6-phosphate isomerase: AURMO_00673.
* D-Glucose 1-phosphate + ADP-glucose => alpha-Maltose 1-phosphate. ADP-glucose + D-Glucose 1-phosphate <=> ADP + alpha-Maltose 1-phosphate (R11530, EC 2.4.1.342). Catalysed by alpha-maltose-1-phosphate synthase: AURMO_00890.
* alpha-Maltose 1-phosphate => Amylose. alpha-Maltose 1-phosphate + Amylose(n) <=> Orthophosphate + Amylose(n+2) (R09994, EC 2.4.99.16). Catalysed by starch synthase (maltosyl-transferring): AURMO_01094.
* Maltose => D-Glucose. Maltose + H2O <=> 2 D-Glucose (R00028, EC 3.2.1.20). Catalysed by alpha-glucosidase: AURMO_00613, AURMO_01570.
* Dextrin => D-Glucose. Dextrin + H2O <=> D-Glucose + Dextrin (R01791, EC 3.2.1.10). Catalysed by oligo-1,6-glucosidase: AURMO_01619.
* Sucrose => D-Glucose + D-Fructose. Sucrose + H2O <=> D-Fructose + D-Glucose (R00801, EC 3.2.1.10, 3.2.1.20). Catalysed by oligo-1,6-glucosidase: AURMO_01619; alpha-glucosidase: AURMO_00613, AURMO_01570.
* D-Fructose => D-Fructose 6-phosphate. ATP + D-Fructose <=> ADP + D-Fructose 6-phosphate (R00760, EC 2.7.1.4). Catalysed by fructokinase: AURMO_01346.
* Sucrose => D-Fructose + Amylose. Sucrose + Amylose <=> D-Fructose + Amylose (R01823, EC 2.4.1.4). Catalysed by amylosucrase: AURMO_01326.
* Isomaltose => D-Glucose. Isomaltose + H2O <=> alpha-D-Glucose + D-Glucose (R01718, EC 3.2.1.10). Catalysed by oligo-1,6-glucosidase: AURMO_01619.

Name of this pathway: Starch and sucrose metabolism - Aurantimicrobium photophilum
KEGG pathway aum00500
Class: Metabolism > Carbohydrate metabolism
